linoleate biosynthesis I (plants)

Organism: Zea mays HP301
Source: MaizeGDB_E2P2_HP301 E2P2 pathway table (computationally predicted pathway/genome database)

Reactions in order:
1. oleoyl-CoA + a glycerolipid <=> a [glycerolipid]-oleate + coenzyme A (EC 2.3.1.23; RXN-9670)
   enzyme: 1-acylglycerophosphocholine O-acyltransferase, encoded by Zm00027ab255120, Zm00027ab368680, Zm00027ab439530
2. a [glycerolipid]-oleate + 2 reduced ferredoxin [iron-sulfur] cluster + dioxygen + 2 H+ => a [glycerolipid]-linoleate + 2 oxidized ferredoxin [iron-sulfur] cluster + 2 H2O (EC 1.14.19.23; RXN-16036)
   enzyme: acyl-lipid (n+3)-(Z)-desaturase (ferredoxin), encoded by Zm00027ab041400
3. a [glycerolipid]-oleate + 2 ferrocytochrome b5 + dioxygen + 2 H+ => a [glycerolipid]-linoleate + 2 ferricytochrome b5 + 2 H2O (EC 1.14.19.22; RXN-9669)
   no enzyme is linked to this step in the database
   follows step 1
4. a [glycerolipid]-linoleate + coenzyme A => linoleoyl-CoA + a glycerolipid (EC 2.3.1.23; RXN-16045)
   no enzyme is linked to this step in the database
   follows step 2

Genes (4): Zm00027ab255120, Zm00027ab368680, Zm00027ab439530, Zm00027ab041400

Identifier: PWY-5995
Pathway class: Linoleate Biosynthesis
Linked pathways: oleoyl-CoA -> oleate biosynthesis I (plants); a [glycerolipid]-linoleate -> α-linolenate biosynthesis I (plants and red algae)
Evidence in the reference record: curator inference

Summary (from the reference record of this pathway):
Linoleate (18:2) is a polyunsaturated fatty acid that is abundant in many vegetable oils, especially safflower and sunflower oils. It is an essential dietary requirement for all mammals that lack the delta12 desaturase that produces it. Linolenate (18:3), a further desaturated form from linoleate is the precursor of plant hormone jasmonic acids. Linoleate is derived from oleate (18:1). The second double bound was inserted after oleate is attached to lipids (see glycolipid desaturation, phospholipid desaturation). As depicted here, free oleate after released from oleoyl-[acp], is activated as oleoyl-CoA. Oleoyl-CoA is then incorporated into lipids and is further desaturated to linoleoyl groups.
